Organism: Humitalea rosea. Proteins placed by automatic annotation (unreviewed entries).

Sub-pathway: glutathione from L-cysteine and L-glutamate
Step 2 of 2: glutathione synthase (EC 6.3.2.3). Genes: gshB (C8P66_11361, A0A2W7IDS8)
  gamma-L-glutamyl-L-cysteine + glycine + ATP = glutathione + ADP + phosphate + H(+) [RHEA:13557]

Pathway: glutathione biosynthesis (sulfur metabolism) in Humitalea rosea.
